Protein modification > glycosylation > N-linked glycosylation > paucimannosidic N-glycan formation
Spirodela polyrhiza, MapMan bin assignment (PLAZA 5.0)

Identifier: 18.1.1.7
Parent bin: Protein modification > glycosylation > N-linked glycosylation
Child terms with annotated genes: Protein modification > glycosylation > N-linked glycosylation > paucimannosidic N-glycan formation > beta-N-acetylhexosaminidase (HEXO) (3)

Protein modification > glycosylation > N-linked glycosylation > paucimannosidic N-glycan formation > beta-N-acetylhexosaminidase (HEXO) (3):
- Spipo2G0065000
- Spipo23G0026200
- Spipo13G0016200
